Organism: Mimulus guttatus
Source: MguttatusCyc enzyme list, placed on PMN pathways by enzyme name (computationally predicted pathway/genome database)

Reactions in order:
1. chitin + H2O => 2 chitodextrin (EC 3.2.1.14)
   enzyme: endochitinase, encoded by Migut.L00344, Migut.K00356, Migut.B01811, Migut.K00355, Migut.O00690, Migut.M00336, Migut.N01998, Migut.H01521, Migut.H01000, Migut.G01224, Migut.G01226, Migut.G01232, Migut.H00728, Migut.N02602, Migut.N02646, Migut.F01368, Migut.D00010, Migut.F00256
2. a chitodextrin [out] => a chitodextrin [in]
   no enzyme is linked to this step in the database
3. a chitodextrin + n H2O => n N,N'-diacetylchitobiose + N,N',N''-triacetylchitotriose (EC 3.2.1.202)
   no enzyme is linked to this step in the database
4. N,N',N''-triacetylchitotriose + H2O => N,N'-diacetylchitobiose + N-acetyl-D-glucosamine (EC 3.2.1.52)
   no enzyme is linked to this step in the database
5. N,N'-diacetylchitobiose + H2O => 2 N-acetyl-D-glucosamine (EC 3.2.1.52)
   no enzyme is linked to this step in the database
   follows step 3

Genes (18): Migut.L00344, Migut.K00356, Migut.B01811, Migut.K00355, Migut.O00690, Migut.M00336, Migut.N01998, Migut.H01521, Migut.H01000, Migut.G01224, Migut.G01226, Migut.G01232, Migut.H00728, Migut.N02602, Migut.N02646, Migut.F01368, Migut.D00010, Migut.F00256

The pathway described above is: chitin degradation II (Vibrio)

Identifier: PWY-6902
Pathway class: Chitin Degradation; Glycan Pathways
Evidence in the reference record: computational

Summary (from the reference record of this pathway):
General Background Chitin is the second most abundant biologically produced polymer (cellulose is the most abundant). Chitin is found in the cell walls of fungi, yeast and green algae, as well as the exoskeletons of crustaceans (including planktonic types) and insects. In the marine environment chitin is an abundant polysaccharide that is a source of carbon and nitrogen for marine organisms. Its degradation by several genera of marine chitinolytic bacteria is part of the cycling of nutrients in ocean water. In addition to ocean water, chitinase genes have been identified in bacteria from freshwater and saline lakes, estuaries, and soil. Within bacteria, the ability to degrade chitin appears to be limited to the Proteobacteria, Bacteroidetes, Actinobacteria and Firmicutes (in [PMID 17933912] and reviewed in [PMID 21607543]). Some bacterial species have been shown to contain multiple chitinase genes to efficiently utilize different forms of chitin and some of its by-products [PMID 16535505]. Chitin degradation is also important in the terrestrial environment where it is degraded by chitinolytic enzymes in plants, fungi, insects and mammals, as well as other bacteria. The pathway shown here is the beginning of the chitin catabolic pathway as studied in the family Vibrionaceae (the later part of the pathway is described in chitin derivatives degradation. However, since the enzymes EC 3.2.1.14, chitinase and EC 3.2.1.52, β-N-acetylhexosaminidase are also found in many other organisms, this segment of the pathway is potentially present in a wide taxonomic range. About This Pathway The chitin catabolic pathway has been studied in species of the genus Vibrio [PMID 1761533, 11850417, 17933912, 19553519]. The proposed pathway shown here for Vibrio cholerae and Vibrio furnissii involves a core set of genes that appear to be conserved in members of the family Vibrionaceae. The predicted gene functions are based on a combination of biochemical evidence in Vibrio species, microarray expression data, experimental evidence, and bioinformatic predictions [PMID 17933912]. Overall, chitin utilization is a highly complex process that has been divided into several stages (sensing, attachment, extracellular degradation, uptake and catabolism) and involves many genes [PMID 14699052, 14983042]. The overall pathway spans the extracellular space, periplasm, and cytosol. This pathway shows reactions that can occur in the extracellular space and periplasm, as proposed and summarized in [PMID 17933912]. The cytosolic reactions are shown in pathway chitin derivatives degradation as indicated by the pathway link. Several extracellular chitinases break down the chitin polymer into chitodextrins greater than two residues in length (N-acetyl-D-glucosamine oligosaccharides, GlcNAcn) [PMID 9791107, 14983042, 16535505]. These oligosaccharides are transported into the periplasm via a specific outer membrane known as chitoporin [PMID 10913115]. Any GlcNAc monomers (N-acetyl-D-glucosamine) or GlcNAc dimers (N,N'-diacetylchitobiose) are believed to enter via nonspecific outer membrane porins (not shown) [PMID 17933912]. In the periplasm, chitodextrinases [PMID 8969204] and β-N-acetylglucosaminidases [PMID 8969205] degrade the GlcNAc oligosaccharides to monomers and dimers. The dimer (N,N'-diacetylchitobiose) is transported across the inner membrane into the cytosol by an ABC-type transporter (as shown in pathway chitin derivatives degradation) [PMID 14699052, 8969203, 17933912]. The monomer (N-acetyl-D-glucosamine) can be transported across the inner membrane into the cytosol with concomitant phosphorylation to N-acetyl-D-glucosamine 6-phosphate by a PTSGlcNAc transporter (as shown in pathway chitin derivatives degradation) [PMID 8969209, 14699052, 17933912]. The Vibrio furnissii GlcNAc/Glc PTS permease has been partially characterized [PMID 8969209]. Although not shown in this pathway, it has been suggested that because some forms of natural chitin can contain deacetylated residues (see chitin deacetylase and [PMID 16878976]) partially deacetylated chitooligosaccharides might also be found in the periplasm ([PMID 17933912]). For example, the disaccharide GlcNAc-GlcN (N-acetyl-β-D-glucosaminyl-(1→4)-D-glucosamine) was proposed to be catabolized in the periplasm by a deacetylase (VC1280) [PMID 17933912]. However, the VC1280 enzyme (see chitin oligosaccharide deacetylase) was shown by [PMID 17884842] to be secreted into the extracellular medium. It was specific for the penultimate GlcNAc moiety at the nonreducing end of chitooligosaccharides, but its action on substrate GlcNAc-GlcN was not experimentally tested. If the proposed product (GlcN)2 (chitobiose) is present in the periplasm, it could undergo PTS transport into the cytosol with concomitant phosphorylation [PMID 14983042, 17933912] as shown in pathway chitin derivatives degradation. Some other Vibrio species such as Vibrio parahaemolyticus and Vibrio alginolyticus, contain a gene that encodes an extracellular chitin disaccharide deacetylase, EC 3.5.1.105 (see chitin oligosaccharide deacetylase and chitin disaccharide deacetylase for these organisms, respectively). These enzymes hydrolyze the acetamide bond at the reducing end residue of N,N'-diacetylchitobiose (the major hydrolysis product of extracellular chitinase) to produce extracellular GlcNAc-GlcN (N-acetyl-β-D-glucosaminyl-(1→4)-D-glucosamine). This latter compound has been shown in Vibrio parahaemolyticus to be a specific inducer of chitinolytic enzyme synthesis and also a chemotactic attractant in these organisms [PMID 19553519, 21575022]. Carnivorous Plants A few plants have specialized their physiology to consume and digest insects as a source of nutrients [PMID 20009546]. Several species of carnivorous plants are known, including Nepenthes, popularly known as the pitcher plant. These plants produce pitchers, specialized morphological adaptations geared to trap, retain and digest insects [PMID 21135573]. The pitchers contain a highly acidic fluid rich in digestive enzymes. Studies have shown that when a prey is trapped the pH in the pitcher fluid drops due to the activity of proton pumps [PMID 11525511]. Several enzymes have been reported in the pitcher fluid, including β-D-xylosidase, β-1,3-glucanase and chitinases. The chitinases are essential for the degradation of the hard chitin exteriors of the insect prey [PMID 18183948].
